Organism: Brassica oleracea var. oleracea
Source: Boleracea_oleraceaCyc enzyme list, placed on PMN pathways by enzyme name (computationally predicted pathway/genome database)

Steps:
1. 2 (2E,6E)-farnesyl diphosphate + NAD(P)H + H+ <=> squalene + 2 diphosphate + NAD(P)+ (EC 2.5.1.21)
   enzyme: squalene synthase, encoded by Bo3g140230, Bo1g007100, Bo3g168710, Bo7g116970
2. squalene + dioxygen + a reduced [NADPH-hemoprotein reductase] => (3S)-2,3-epoxy-2,3-dihydrosqualene + H2O + an oxidized [NADPH-hemoprotein reductase] (EC 1.14.14.17)
   enzyme: squalene,NADPH:oxygen oxidoreductase (2,3-epoxidizing), encoded by Bo11165s010, Bo7g097140, Bo4g127140, Bo2g160730, Bo2g160690, Bo7g097120, Bo8g111040, Bo2g160650, Bo1g003440, Bo9g013760, Bo01317s020, Bo2g160680, Bo8g102370, Bo2g160740, Bo4g151100

Genes (19): Bo3g140230, Bo1g007100, Bo3g168710, Bo7g116970, Bo11165s010, Bo7g097140, Bo4g127140, Bo2g160730, Bo2g160690, Bo7g097120, Bo8g111040, Bo2g160650, Bo1g003440, Bo9g013760, Bo01317s020, Bo2g160680, Bo8g102370, Bo2g160740, Bo4g151100

Pathway name: epoxysqualene biosynthesis

Identifier: PWY-5670
Pathway class: Fatty Acid and Lipid Biosynthesis; Triterpenoid Biosynthesis
Part of: plant sterol biosynthesis II; phytosterol biosynthesis (plants)
Linked pathways: (2E,6E)-farnesyl diphosphate -> trans, trans-farnesyl diphosphate biosynthesis
Evidence in the reference record: computational

Summary (from the reference record of this pathway):
squalene is a naturally occurring polyprenyl compound primarily known for its key role as an intermediate in sterol biosynthesis. The name originates from the scientific name for the shark (Squalus spp.), since shark liver oil is considered the richest source of squalene. However, squalene is abundant in many plant oils, including olive oil, palm oil, wheat-germ oil, amaranth oil, and rice bran oil. Squalene is structurally similar to β-carotene, and is produced in two steps from two molecules of (2E,6E)-farnesyl diphosphate which are joined and reduced by the enzyme squalene synthase. After its biosynthesis, squalene can be transported to other areas of the body for incorporation into tissues (in humans, about 60 percent of dietary squalene is absorbed and transported in serum to be distributed ubiquitously in different tissues, with the greatest concentration in the skin [PMID 9988781]) or it can be further metabolized by the enzyme squalene monooxygenase, generating (3S)-2,3-epoxy-2,3-dihydrosqualene. The fate of (3S)-2,3-epoxy-2,3-dihydrosqualene is different in different organisms. In animals and fungi it is substrate for lanosterol synthase, an enzyme that generates lanosterol, a main gateway for the synthesis of all other sterols in these organisms, including cholesterol (see cholesterol biosynthesis I). In plants (3S)-2,3-epoxy-2,3-dihydrosqualene is processed by cycloartenol synthase, which generates cycloartenol. This compound is then converted to many different sterol compounds (see phytosterol biosynthesis (plants)). Sterol biosynthesis by prokaryotic organisms is very rare. However, steroid precursors including lanosterol and cycloartenol were isolated from several prokaryotes, including Stigmatella aurantiaca [PMID 12519197], Nannocystis exedens, Gemmata obscuriglobus [PMID 14660793] and Methylosphaera hansonii [PMID 10802170]. In addtions, genes encoding the enzymes sqalene epoxidase and lanosterol synthase have been cloned from Methylococcus capsulatus [PMID 17928701].
